A KEGG organism pathway
Organism: Halalkaliarchaeum desulfuricum (Prokaryotes > Archaea > Methanobacteriota > Halalkaliarchaeum)
Projected from a reference pathway through KEGG orthologs, so not all of it need apply to this organism.

## Reactions
* UDP-glucose => UDP-glucuronate. UDP-glucose + H2O + 2 NAD+ <=> UDP-glucuronate + 2 NADH + 2 H+ (R00286, EC 1.1.1.22). Catalysed by UDPglucose 6-dehydrogenase: ugd (AArcSl_2616).
* D-Glucose 1-phosphate => dTDP-glucose. dTTP + D-Glucose 1-phosphate <=> Diphosphate + dTDP-glucose (R02328, EC 2.7.7.24). Catalysed by glucose-1-phosphate thymidylyltransferase: rfbA (AArcSl_0144), rfbA2 (AArcSl_0511), rfbA3 (AArcSl_1488), rfbA4 (AArcSl_2816); UDP-N-acetylglucosamine diphosphorylase / glucose-1-phosphate thymidylyltransferase / UDP-N-acetylgalactosamine diphosphorylase / glucosamine-1-phosphate N-acetyltransferase / galactosamine-1-phosphate N-acetyltransferase: glmU (AArcSl_1933).
* N-Acetyl-alpha-D-glucosamine 1-phosphate => UDP-N-acetyl-alpha-D-glucosamine. UTP + N-Acetyl-alpha-D-glucosamine 1-phosphate <=> Diphosphate + UDP-N-acetyl-alpha-D-glucosamine (R00416, EC 2.7.7.23). Catalysed by UDP-N-acetylglucosamine diphosphorylase / glucose-1-phosphate thymidylyltransferase / UDP-N-acetylgalactosamine diphosphorylase / glucosamine-1-phosphate N-acetyltransferase / galactosamine-1-phosphate N-acetyltransferase: glmU.

The pathway described above: O-Antigen nucleotide sugar biosynthesis - Halalkaliarchaeum desulfuricum
KEGG pathway hdf00541
Class: Metabolism > Glycan biosynthesis and metabolism
